L-tryptophan degradation via kynurenine pathway in Paraburkholderia pallida

Class: Amino-acid degradation. Proteins placed by automatic annotation (unreviewed entries).

Sub-pathway: L-kynurenine from L-tryptophan
Step 1 of 2: tryptophan 2,3-dioxygenase (EC 1.13.11.11). Genes: kynA (E1956_00225, A0A4P7CPB4)
  L-tryptophan + O2 = N-formyl-L-kynurenine [RHEA:24536]
Step 2 of 2: arylformamidase (EC 3.5.1.9). Genes: kynB (E1956_00215, A0A4P7CLN7)
  N-formyl-L-kynurenine + H2O = L-kynurenine + formate + H(+) [RHEA:13009]
